Thiamine diphosphate biosynthesis in Streptomyces murinus

Class: Cofactor biosynthesis. Proteins placed by automatic annotation (unreviewed entries).

Sub-pathway: 4-amino-2-methyl-5-diphosphomethylpyrimidine from 5-amino-1-(5-phospho-D-ribosyl)imidazole
Step 2 of 3: hydroxymethylpyrimidine kinase (EC 2.7.1.49); phosphooxymethylpyrimidine kinase (EC 2.7.4.7). Genes: HDA42_005420 (A0A7W3NTA3)
  4-amino-5-hydroxymethyl-2-methylpyrimidine + ATP = 4-amino-2-methyl-5-(phosphooxymethyl)pyrimidine + ADP + H(+) [RHEA:23096]
  4-amino-2-methyl-5-(phosphooxymethyl)pyrimidine + ATP = 4-amino-2-methyl-5-(diphosphooxymethyl)pyrimidine + ADP [RHEA:19893]

Sub-pathway: thiamine phosphate from 4-amino-2-methyl-5-diphosphomethylpyrimidine and 4-methyl-5-(2-phosphoethyl)-thiazole
Step 1 of 1: thiamine phosphate synthase (EC 2.5.1.3). Genes: thiE (HDA42_002302, A0A7W3NM89)
  2-[(2R,5Z)-2-carboxy-4-methylthiazol-5(2H)-ylidene]ethyl phosphate + 4-amino-2-methyl-5-(diphosphooxymethyl)pyrimidine + 2 H(+) = thiamine phosphate + CO2 + diphosphate [RHEA:47844]
  4-methyl-5-(2-phosphooxyethyl)-thiazole + 4-amino-2-methyl-5-(diphosphooxymethyl)pyrimidine + H(+) = thiamine phosphate + diphosphate [RHEA:22328]
  2-(2-carboxy-4-methylthiazol-5-yl)ethyl phosphate + 4-amino-2-methyl-5-(diphosphooxymethyl)pyrimidine + 2 H(+) = thiamine phosphate + CO2 + diphosphate [RHEA:47848]

Sub-pathway: thiamine diphosphate from thiamine phosphate
Step 1 of 1: thiamine-phosphate kinase (EC 2.7.4.16). Genes: thiL (HDA42_005419, A0A7W3NTR7)
  thiamine phosphate + ATP = thiamine diphosphate + ADP [RHEA:15913]

Not placed at a step:
Member: glycine oxidase (EC 1.4.3.19). Genes: HDA42_002306 (A0A7W3RL85)
  glycine + O2 + H2O = glyoxylate + H2O2 + NH4(+) [RHEA:11532]
Member: phosphomethylpyrimidine synthase (EC 4.1.99.17). Genes: thiC (HDA42_003873, A0A7W3NQ68)
  5-amino-1-(5-phospho-beta-D-ribosyl)imidazole + S-adenosyl-L-methionine = 4-amino-2-methyl-5-(phosphooxymethyl)pyrimidine + CO + 5'-deoxyadenosine + formate + L-methionine + 3 H(+) [RHEA:24840]
Member: thiazole synthase (EC 2.8.1.10). Genes: thiG (HDA42_002308, A0A7W3RKL3)
  [ThiS sulfur-carrier protein]-C-terminal-Gly-aminoethanethioate + 2-iminoacetate + 1-deoxy-D-xylulose 5-phosphate = [ThiS sulfur-carrier protein]-C-terminal Gly-Gly + 2-[(2R,5Z)-2-carboxy-4-methylthiazol-5(2H)-ylidene]ethyl phosphate + 2 H2O + H(+) [RHEA:26297]
